Organism: Zea mays
Source: MapMan bin assignment (PLAZA 5.0)

Genes assigned to this bin (3):
- LOC100284752 (uncharacterized LOC100284752)
- LOC100192518 (uncharacterized LOC100192518)
- LOC100286185 (PH domain containing protein)

MapMan bin: Multi-process regulation > Rop-GTPase regulatory system > RopGEF guanine nucleotide exchange factor activities > exchange factor (SWAP70)
Identifier: 27.4.3.3
Parent bin: Multi-process regulation > Rop-GTPase regulatory system > RopGEF guanine nucleotide exchange factor activities
